Organism: Caenorhabditis elegans

Inferred computationally, by protein orthology, from the curated human pathway; names of forms and residue numbers follow that pathway's proteins.

Steps in order:

1. UXS1 tetramer decarboxylates UDP-glucuronate to UDP-xylose
Equation: UDP-GlcA + H+ => CO2 + UDP-Xyl
Location: Golgi lumen
Catalyst: UXS1 tetramer [Golgi membrane], UDP-glucuronate decarboxylase activity (EC 4.1.1.35)
Where:
  UDP-GlcA = UDP-alpha-D-glucuronate(3-)
  UDP-Xyl = UDP-alpha-D-xylose(2-)
  UXS1 tetramer = complex of 4 UXS1:NAD+
  UXS1:NAD+ = complex of NAD, sqv-1
PMID: 23656592, 22810237, 11877387, 25521717
Next: step 2

2. XYLTs transfer Xyl to core protein
Equation: UDP-Xyl + GAG core proteins => (Xyl)1 (Ser)1 + H+ + UDP
Location: Golgi lumen
Catalyst: XYLT1, XYLT2 [Golgi membrane], protein xylosyltransferase activity (EC 2.4.2.26)
Where:
  GAG core proteins = any of Homologues of AGRN(30-2068), lon-2, gpn-1, Homologues of HSPG2(22-4391), sdn-1
  Homologues of AGRN(30-2068) = any of itx-1, AGRN(30-2068) (T19D12.6)
  Homologues of HSPG2(22-4391) = any of rig-5, HSPG2(22-4391) (ttn-1), lad-2
  (Xyl)1 (Ser)1 = any of Homologues of XylS-AGRN(30-2068), lon-2 {O-xylosyl-L-serine}, gpn-1 {O-xylosyl-L-serine}, Homologues of XylS-HSPG2(22-4391), sdn-1 {O-xylosyl-L-serine}
  Homologues of XylS-AGRN(30-2068) = any of itx-1 {O-xylosyl-L-serine}, XylS-AGRN(30-2068) (T19D12.6)
  XylS-AGRN(30-2068) (T19D12.6): with O-xylosyl-L-serine
  Homologues of XylS-HSPG2(22-4391) = any of rig-5 {O-xylosyl-L-serine}, XylS-HSPG2(22-4391) (ttn-1), lad-2 {O-xylosyl-L-serine}
  XylS-HSPG2(22-4391) (ttn-1): with O-xylosyl-L-serine
  XYLT1, XYLT2 = any of XYLT1 (sqv-6), XYLT2 (sqv-6)
PMID: 15294915, 17194707, 11099377, 15461586
Follows, from another pathway: SLC35B4 mediates the transport of UDP-xylose into the Golgi lumen
Next: step 3

3. Galactose is the second sugar added in the tetrasaccharide linker
Equation: UDP-Gal + (Xyl)1 (Ser)1 => Gal-Xyl-proteins + H+ + UDP
Location: Golgi lumen
Catalyst: B4GALT7 (sqv-3) [Golgi membrane], xylosylprotein 4-beta-galactosyltransferase activity (EC 2.4.1.133)
Where:
  UDP-Gal = UDP-alpha-D-galactose(2-)
  Gal-Xyl-proteins = any of Homologues of Gal-Xyl-AGRN, lon-2 {O-xylosyl-L-serine}, gpn-1 {O-xylosyl-L-serine}, Homologues of Gal-Xyl-HSPG2, sdn-1 {O-xylosyl-L-serine}
  Homologues of Gal-Xyl-AGRN = any of itx-1 {O-xylosyl-L-serine}, Gal-Xyl-AGRN (T19D12.6)
  Gal-Xyl-AGRN (T19D12.6): with O-xylosyl-L-serine
  Homologues of Gal-Xyl-HSPG2 = any of rig-5 {O-xylosyl-L-serine}, Gal-Xyl-HSPG2 (ttn-1), lad-2 {O-xylosyl-L-serine}
  Gal-Xyl-HSPG2 (ttn-1): with O-xylosyl-L-serine
PMID: 10506123, 10473568
Follows, from another pathway: SLC35A2 exchanges UDP-Gal, UDP-GalNAc for UMP
Next: step 4

4. B3GALT6 transfers Gal to the tetrasaccharide linker
Equation: UDP-Gal + Gal-Xyl-proteins => Gal-Gal-Xyl-proteins + H+ + UDP
Location: Golgi lumen
Catalyst: sqv-2 [Golgi membrane], galactosylxylosylprotein 3-beta-galactosyltransferase activity (EC 2.4.1.134)
Where:
  Gal-Gal-Xyl-proteins = any of Homologues of Gal-Gal-Xyl-AGRN, lon-2 {O-xylosyl-L-serine}, gpn-1 {O-xylosyl-L-serine}, Homologues of Gal-Gal-Xyl-HSPG2, sdn-1 {O-xylosyl-L-serine}
  Homologues of Gal-Gal-Xyl-AGRN = any of itx-1 {O-xylosyl-L-serine}, Gal-Gal-Xyl-AGRN (T19D12.6)
  Gal-Gal-Xyl-AGRN (T19D12.6): with O-xylosyl-L-serine
  Homologues of Gal-Gal-Xyl-HSPG2 = any of rig-5 {O-xylosyl-L-serine}, Gal-Gal-Xyl-HSPG2 (ttn-1), lad-2 {O-xylosyl-L-serine}
  Gal-Gal-Xyl-HSPG2 (ttn-1): with O-xylosyl-L-serine
PMID: 11551958, 9892646
Follows, from another pathway: SLC35A2 exchanges UDP-Gal, UDP-GalNAc for UMP
Next: step 5

5. B3GAT dimers transfer GlcA to tetrasaccharide linker
Equation: Gal-Gal-Xyl-proteins + UDP-GlcA => H+ + GlcA-Gal-Gal-Xyl-HS proteins + UDP
Location: Golgi lumen
Catalyst: B3GAT3:Mn2+ dimer [Golgi membrane], galactosylgalactosylxylosylprotein 3-beta-glucuronosyltransferase activity (EC 2.4.1.135)
Where:
  GlcA-Gal-Gal-Xyl-HS proteins = any of Homologues of GlcA-Gal-Gal-Xyl-AGRN, lon-2 {O-xylosyl-L-serine}, gpn-1 {O-xylosyl-L-serine}, Homologues of GlcA-Gal-Gal-Xyl-HSPG2, sdn-1 {O-xylosyl-L-serine}
  Homologues of GlcA-Gal-Gal-Xyl-AGRN = any of itx-1 {O-xylosyl-L-serine}, GlcA-Gal-Gal-Xyl-AGRN (T19D12.6)
  GlcA-Gal-Gal-Xyl-AGRN (T19D12.6): with O-xylosyl-L-serine
  Homologues of GlcA-Gal-Gal-Xyl-HSPG2 = any of rig-5 {O-xylosyl-L-serine}, GlcA-Gal-Gal-Xyl-HSPG2 (ttn-1), lad-2 {O-xylosyl-L-serine}
  GlcA-Gal-Gal-Xyl-HSPG2 (ttn-1): with O-xylosyl-L-serine
  B3GAT3:Mn2+ dimer = complex of 2 sqv-8, 2 Mn2+
PMID: 9506957, 14993226, 10842173, 12522689
Leads on, in another pathway, to: EXTL3 dimer transfers GlcNAc to the GAG linker

Members (13): T19D12.6, gpn-1, itx-1, lad-2, lon-2, rig-5, sdn-1, sqv-1, sqv-2, sqv-3, sqv-6, sqv-8, ttn-1

These steps make up the pathway: Glycosaminoglycan-protein linkage region biosynthesis
Reactome R-CEL-1971475; GO: glycosaminoglycan-protein linkage region biosynthetic process (GO:0120532)

Parent pathway: Glycosaminoglycan metabolism

PMID: 4139221, 17239764